GMP biosynthesis in Vreelandella aquamarina

Class: Purine metabolism. Proteins placed by automatic annotation (unreviewed entries).

Sub-pathway: GMP from XMP (L-Gln route)
Step 1 of 1: GMP synthase (glutamine-hydrolyzing) (EC 6.3.5.2). Genes: guaA (HMEPL2_33240, A0A0D7UTJ0)
  XMP + L-glutamine + ATP + H2O = GMP + L-glutamate + AMP + diphosphate + 2 H(+) [RHEA:11680]
